UMP biosynthesis via de novo pathway in Byssothecium circinans

Class: Pyrimidine metabolism. Proteins placed by automatic annotation (unreviewed entries).

Sub-pathway: (S)-dihydroorotate from bicarbonate
Step 2 of 3: aspartate carbamoyltransferase (EC 2.1.3.2); carbamoyl-phosphate synthase (glutamine-hydrolyzing) (EC 6.3.5.5); carbamoyl-phosphate synthase (ammonia) (EC 6.3.4.16); glutaminase (EC 3.5.1.2). Genes: CC80DRAFT_510764 (A0A6A5TA45), CC80DRAFT_496991 (A0A6A5TC48)
  carbamoyl phosphate + L-aspartate = N-carbamoyl-L-aspartate + phosphate + H(+) [RHEA:20013]
  hydrogencarbonate + L-glutamine + 2 ATP + H2O = carbamoyl phosphate + L-glutamate + 2 ADP + phosphate + 2 H(+) [RHEA:18633]
  hydrogencarbonate + NH4(+) + 2 ATP = carbamoyl phosphate + 2 ADP + phosphate + 2 H(+) [RHEA:18029]
  L-glutamine + H2O = L-glutamate + NH4(+) [RHEA:15889]

Sub-pathway: orotate from (S)-dihydroorotate (quinone route)
Step 1 of 1: dihydroorotate dehydrogenase (quinone) (EC 1.3.5.2). Genes: CC80DRAFT_489040 (A0A6A5U7W5)
  (S)-dihydroorotate + a quinone = orotate + a quinol [RHEA:30187]

Sub-pathway: UMP from orotate
Step 1 of 2: orotate phosphoribosyltransferase (EC 2.4.2.10). Genes: CC80DRAFT_485897 (A0A6A5T8J1)
  orotidine 5'-phosphate + diphosphate = orotate + 5-phospho-alpha-D-ribose 1-diphosphate [RHEA:10380]
Step 2 of 2: orotidine-5'-phosphate decarboxylase (EC 4.1.1.23). Genes: CC80DRAFT_182810 (A0A6A5TTL4)
  orotidine 5'-phosphate + H(+) = UMP + CO2 [RHEA:11596]

Not placed at a step:
Member: dihydroorotate oxidase (fumarate) (EC 1.3.98.1). Genes: CC80DRAFT_445703 (A0A6A5TWS2)
  (S)-dihydroorotate + fumarate = orotate + succinate [RHEA:30059]
Other members. Genes: CC80DRAFT_511726 (A0A6A5UF32)
